Short-chain dehydrogenase/reductase 3 (Protein dhs-3, dhs-3, UniProt A5JYX6)

Organism: Caenorhabditis elegans
EC: 1.1.1.1

Function:
May play a role in lipid droplet formation. May modulate triglyceride levels.

Reactions catalysed:
11-cis-Retinaldehyde + NADP => Retinal + NADPH